Organism: Arabidopsis thaliana

Receptors in cell-cell communication lists:
AGP20 (Arabinogalactan protein 20): listed by PlantPhoneDB; from STRING
AGP24 (Arabinogalactan protein 24): listed by PlantPhoneDB; from STRING
AGP41 (Arabinogalactan protein 41): listed by PlantPhoneDB; from STRING
RTFL12: listed by PlantPhoneDB; from STRING
RTFL16: listed by PlantPhoneDB; from STRING
RTFL3: listed by PlantPhoneDB; from STRING
SBT5.4 (Subtilisin-like protease SBT5.4): listed by PlantPhoneDB; from STRING

Ligand: PSK4
Protein name: Phytosulfokines 3